Pathway: Integrated stress response (ISR) signaling pathway - Aureimonas altamirensis
KEGG pathway aalm04156
Organism: Aureimonas altamirensis (Prokaryotes > Bacteria > Alphaproteobacteria > Aureimonas)
Genes are placed on KEGG's reference pathway by orthology. The organism may not use every step.
Only part of this genome's gene assignments is listed here.
Class: Cellular Processes > Cell growth and death

[Genes]
dnaK (LUX29_02145): molecular chaperone DnaK [K04043]
groL (LUX29_07590): chaperonin GroEL [K04077; EC 5.6.1.7]
groEL (LUX29_10025): chaperonin GroEL [K04077; EC 5.6.1.7]
